MapMan bin: Lipid metabolism > phytosterol biosynthesis > phytosterol C4-demethylation complex > scaffold protein component ERG28
Species: Oryza brachyantha
Database: MapMan bin assignment (PLAZA 5.0)
Identifier: 5.5.2.5
Parent bin: Lipid metabolism > phytosterol biosynthesis > phytosterol C4-demethylation complex

Genes assigned to this bin (1):
- OB12G26490
